# Toll and Imd signaling pathway - Culicoides brevitarsis
KEGG pathway cbri04624
Organism: Culicoides brevitarsis (Eukaryotes > Animals > Insects > Diptera)
The steps and any description are KEGG's general ones. This genome's genes are matched to them by orthology.
Class: Organismal Systems > Immune system

## Interactions and regulation (reference wiring, genes placed by orthology)
  Key: -> activation, -| inhibition, => induced expression, =| repressed expression, --- binding, -+- dissociation, ..> indirect effect, -/- lost interaction, ... state change.
  134834538 [PGRP] -> 134837319 [MODSP]
  134834456 [SPZ]/134834867 [SPZ] -> Toll-7 group (Toll-7, Toll-6, Tl, Tollo, 134833568 [TL], 134837243 [TL], 134837408 [TL])
  Toll-7 group -> Myd88
  134834640 [IRAK4] --- Myd88; pll
  pll -> cact (phosphorylation)
  cact --- 134830248 [REL]/134830251 [REL]
  slmb -> cact (ubiquitination)
  Duox -> Hydrogen peroxide
  134830993 [PGRP-LD] -> 134829285 [PGRP-LC] group (134829285 [PGRP-LC], 134829843 [PGRP-LC], 134829918 [PGRP-LC], 134831453 [PGRP-LC], 134838368 [PGRP-LC])
  Mekk1 -> lic (phosphorylation)
  lic -> 134836833 [P38] (phosphorylation)
  eff --- Uev1A; 134828333 [BIRC2_3]
  Uev1A --- 134833339 [UBE2N]
  134828333 [BIRC2_3] --- 134833339 [UBE2N]
  134828333 [BIRC2_3] --- 134830149 [CASP8] (ubiquitination)
  pirk -| 134829285 [PGRP-LC] group
  Tak1 -> 134826923 [MAP2K7]; key (phosphorylation)
  Tak1 --- Tab2
  134826923 [MAP2K7] -> bsk (phosphorylation)
  key --- IKKbeta
  IKKbeta -> Rel (phosphorylation)
  casp -| Rel
  Rel -> PGRP-LB; pirk

## Genes
  134834538: peptidoglycan-recognition protein SC2-like [K01446]
  134834890: serine protease persephone-like isoform X1 [K20671; EC 3.4.21.-]
  134834456: protein spaetzle-like isoform X1 [K20694]
  134834867: protein spaetzle-like [K20694]
  Toll-7 (134827988): toll-like receptor 7 [K18809]
  Toll-6 (134828203): toll-like receptor 6 [K18809]
  134833568: toll-like receptor Tollo [K18809]
  Tl (134835865): protein toll [K18809]
  Tollo (134836084): toll-like receptor Tollo [K18809]
  134837243: toll-like receptor 6 [K18809]
  134837408: toll-like receptor Tollo [K18809]
  Myd88 (134837076): myeloid differentiation primary response protein MyD88 [K04729]
  134834640: interleukin-1 receptor-associated kinase 4-like [K04733; EC 2.7.11.1]
  pll (134838267): serine/threonine-protein kinase pelle [K04730; EC 2.7.11.1]
  cact (134829513): NF-kappa-B inhibitor cactus [K04734]
  134830248: transcription factor p65-like isoform X1 [K09254]
  134830251: embryonic polarity protein dorsal-like [K09254]
  slmb (134836538): F-box/WD repeat-containing protein 1A [K03362]
  PGRP-LB (134837111): peptidoglycan-recognition protein LB [K24076; EC 3.5.1.28]
  134830993: peptidoglycan-recognition protein SB2-like [K24093]
  134829285: peptidoglycan-recognition protein LC-like isoform X1 [K24075]
  134829843: uncharacterized protein LOC134829843 [K24075]
  134829918: peptidoglycan-recognition protein 1-like isoform X1 [K24075]
  134831453: N-acetylmuramoyl-L-alanine amidase-like [K24075]
  134838368: peptidoglycan-recognition protein SB1-like [K24075]
  pirk (134837118): uncharacterized protein LOC134837118 [K20701]
  eff (134835829): ubiquitin-conjugating enzyme E2-17 kDa [K06689; EC 2.3.2.23]
  [EC:2.3.2.23]
  134828333: death-associated inhibitor of apoptosis 2-like [K16060]
  Uev1A (134832886): ubiquitin-conjugating enzyme E2 variant 2 [K10704]
  134833339: ubiquitin-conjugating enzyme E2 N [K10580; EC 2.3.2.23]
  134830149: caspase-8 [K04398; EC 3.4.22.61]
  Tak1 (134829290): mitogen-activated protein kinase kinase kinase 7 [K04427; EC 2.7.11.25]
  Tab2 (134827528): TGF-beta-activated kinase 1 and MAP3K7-binding protein 2 [K04404]
  Mekk1 (134832529): mitogen-activated protein kinase kinase kinase 4 isoform X1 [K04428; EC 2.7.11.25]
  lic (134836026): dual specificity mitogen-activated protein kinase kinase 6 [K04432; EC 2.7.12.2]
  134836833: mitogen-activated protein kinase p38b-like isoform X1 [K04441; EC 2.7.11.24]
  Duox (134829263): dual oxidase [K13411; EC 1.6.3.1, 1.11.1.-]
  134826923: dual specificity mitogen-activated protein kinase kinase hemipterous-like [K04431; EC 2.7.12.2]
  bsk (134827995): stress-activated protein kinase JNK isoform X1 [K04440; EC 2.7.11.24]
  Jra (134829998): transcription factor Jra [K04448]
  134834813: transcription factor kayak-like [K09031]
  kay (134834959): transcription factor kayak isoform X1 [K09031]
  key (134832537): NF-kappa-B essential modulator [K20700]
  IKKbeta (134829716): inhibitor of nuclear factor kappa-B kinase subunit alpha [K07209; EC 2.7.11.10]
  134835947: ankyrin-3-like isoform X1 [K09255]
  Rel (134832489): nuclear factor NF-kappa-B p110 subunit isoform X1 [K02580]
  casp (134828606): FAS-associated factor 1 isoform X1 [K20703]
  134837319: modular serine protease [K20674; EC 3.4.21.-]
